Menaquinone biosynthesis in Runella slithyformis DSM 19594

Genome GCF_000218895.1 (Bacteroidota); 8 of 12 orthologous groups present.

- MenF, Isochorismate synthase (COG1169; EC 5.4.4.2): RUNSL_RS01950 (WP_013926163.1, 410 aa)
  chorismate = isochorismate
- MenD, 2-succinyl-5-enolpyruvyl-6-hydroxy-3-cyclohexene-1-carboxylate synthase (COG1165; EC 2.2.1.9): RUNSL_RS00880 (WP_013925956.1, 574 aa)
  isochorismate + 2-oxoglutarate + H(+) = 5-enolpyruvoyl-6-hydroxy-2-succinyl-cyclohex-3-ene-1-carboxylate + CO2
- MenH, 2-succinyl-6-hydroxy-2,4-cyclohexadiene-1-carboxylate synthase (COG0596; EC 4.2.99.20): RUNSL_RS00930 (WP_041339865.1, 341 aa), RUNSL_RS02635 (WP_013926295.1, 376 aa), RUNSL_RS03240 (WP_013926412.1, 269 aa), RUNSL_RS05190 (WP_013926791.1, 281 aa), RUNSL_RS07055 (WP_013927177.1, 259 aa), RUNSL_RS09780 (WP_013927711.1, 238 aa), RUNSL_RS13630 (WP_013928477.1, 346 aa), RUNSL_RS16830 (WP_013929107.1, 264 aa), RUNSL_RS18200 (WP_013929374.1, 254 aa), RUNSL_RS21970 (WP_013930100.1, 316 aa), RUNSL_RS22260 (WP_013930154.1, 257 aa), RUNSL_RS22690 (WP_013930242.1, 292 aa), RUNSL_RS24100 (WP_013930515.1, 291 aa), RUNSL_RS25335 (WP_013930749.1, 280 aa), RUNSL_RS25605 (WP_169704919.1, 317 aa), RUNSL_RS25795 (WP_013930838.1, 303 aa), RUNSL_RS26305 (WP_013930927.1, 278 aa), RUNSL_RS26845 (WP_041341819.1, 285 aa), RUNSL_RS26890 (WP_013931041.1, 289 aa), RUNSL_RS27825 (WP_229599836.1, 328 aa)
  5-enolpyruvoyl-6-hydroxy-2-succinyl-cyclohex-3-ene-1-carboxylate = (1R,6R)-6-hydroxy-2-succinyl-cyclohexa-2,4-diene-1-carboxylate + pyruvate
- MenE/FadK, O-succinylbenzoic acid-CoA ligase (COG0318; EC 6.2.1.26): RUNSL_RS00860 (WP_013925952.1, 570 aa), RUNSL_RS02550 (WP_013926278.1, 598 aa), RUNSL_RS05040 (WP_229599780.1, 348 aa), RUNSL_RS10705 (WP_013927895.1, 494 aa), RUNSL_RS20505 (WP_013929822.1, 560 aa)
  2-succinylbenzoate + ATP + CoA = 2-succinylbenzoyl-CoA + AMP + diphosphate
- MenB, 1,4-dihydroxy-2-naphthoyl-CoA synthase (COG0447; EC 4.1.3.36): RUNSL_RS18280 (WP_013929390.1, 278 aa)
  2-succinylbenzoyl-CoA + H(+) = 1,4-dihydroxy-2-naphthoyl-CoA + H2O
- FadM, 1,4-dihydroxy-2-naphthoyl-CoA hydrolase (COG0824; EC 3.1.2.28): RUNSL_RS00660 (WP_013925915.1, 174 aa), RUNSL_RS07310 (WP_013927229.1, 143 aa), RUNSL_RS20110 (WP_013929745.1, 136 aa), RUNSL_RS26875 (WP_013931038.1, 144 aa)
  1,4-dihydroxy-2-naphthoyl-CoA + H2O = 1,4-dihydroxy-2-naphthoate + CoA + H(+)
- MenA, 1,4-dihydroxy-2-naphthoate polyprenyltransferase (COG1575; EC 2.5.1.74): RUNSL_RS05070 (WP_013926768.1, 299 aa)
  an all-trans-polyprenyl diphosphate + 1,4-dihydroxy-2-naphthoate + H(+) = a 2-demethylmenaquinol + CO2 + diphosphate
- MtnN, Futalosine hydrolase (COG0775; EC 3.2.2.26): RUNSL_RS05060 (WP_013926766.1, 256 aa), RUNSL_RS08445 (WP_013927452.1, 278 aa)
  futalosine + H2O = dehypoxanthine futalosine + hypoxanthine
Not found in this genome: MenC (COG1441), MqnA (COG1427), Add (COG1816), MqnD (COG2107)
